FAM13A: predicted functional interactions
Reactome functional interaction network. Organism: Homo sapiens.

FAM13A has a predicted functional interaction (classifier score) with TAGAP (0.89).